Aminosugar metabolism in Acinetobacter junii CIP 64 5
Subsystem of AGORA2 Acinetobacter junii CIP 64 5, a genome-scale metabolic model of Acinetobacter junii CIP 64 5, version 2.01. It holds 16 reactions and 19 genes.

1. N-Acetylneuraminate 9-Phosphate Pyruvate-Lyase (Pyruvate-Phosphorylating) (ACNAM9PL), EC 2.5.1.57
   N-acetyl-D-mannosamine 6-phosphate(2-) + Water + Phosphoenolpyruvate → N-Acetylneuraminate 9-phosphate + hydrogenphosphate  (cytosol)
   Genes: metK

2. N-Acyl-D-glucosamine 6-phosphate 2-epimerase (AGPE)
   N-Acyl-D-mannosamine 6-phosphate ⇌ N-Acyl-D-glucosamine 6-phosphate  (cytosol)
   Genes: F948_RS11400

3. Hexosaminidase (AHEXASE3), EC 3.2.1.52
   N,N-diacetylchitobiose + Water ⇌ 2 N-acetyl-D-glucosamine  (cytosol)
   Genes: WP_004964208.1

4. N-acetylmannosamine 6-phosphate epimerase (AMANAPEr), EC 5.1.3.9
   N-acetyl-D-mannosamine 6-phosphate(2-) ⇌ N-acetyl-D-glucosamine 6-phosphate(2-)  (cytosol)
   Genes: F948_RS11400

5. CDPglucose 4,6-hydro-lyase (CDPGHL), EC 4.2.1.45
   CDPglucose → CDP-4-dehydro-6-deoxy-D-glucose + Water  (cytosol)
   Genes: WP_004959226.1 or F948_RS01645

6. UDPglucosamine 4-epimerase (G4E)
   UDP-glucosamine ⇌ UDP-galactosamine  (cytosol)
   Genes: F948_RS06335 or F948_RS03945 or H2677_RS08480 or F948_RS15345

7. Glutamine-Fructose-6-Phosphate Transaminase (GF6PTA), EC 2.6.1.16
   D-Fructose 6-phosphate + L-glutamine → D-Glucosamine 6-phosphate + L-glutamate  (cytosol)
   Genes: 1217664.3.2852.peg

8. UDP-N-Acetylglucosamine Diphosphorylase (UAGDP), EC 2.7.7.23
   N-Acetyl-D-glucosamine 1-phosphate + proton + UTP → Diphosphate + UDP-N-acetyl-alpha-D-glucosamine(2-)  (cytosol)
   Genes: 1217664.3.2851_5_4.peg

9. UDP-N-acetylglucosamine 2-epimerase (UAG2E), EC 5.1.3.14
   UDP-N-acetyl-alpha-D-glucosamine(2-) ⇌ UDP-N-acetyl-D-mannosamine  (cytosol)
   Genes: WP_004966934.1 or F948_RS15215

10. UDP-N-acetyl-D-mannosamine oxidoreductase (UACMAMO), EC 1.1.1.336
   Water + 2 Nicotinamide adenine dinucleotide + UDP-N-acetyl-D-mannosamine → 3 proton + 2 Nicotinamide adenine dinucleotide - reduced + UDP-N-acetyl-D-mannosaminouronate  (cytosol)
   Genes: F948_RS15220

11. UDP-N-acetyl-D-glucosamine 2-epimerase (Hydrolysis) (UAG2EMA), EC 3.2.1.183, 5.1.3.14, 5.1.3.7
   Water + UDP-N-acetyl-alpha-D-glucosamine(2-) ⇌ N-acetyl-D-mannosamine + proton + UDP  (cytosol)
   Genes: F948_RS15215 or WP_004966934.1

12. N-acetylneuraminate synthase (ACNAMS), EC 2.5.1.56, 4.1.3.19
   N-acetyl-D-mannosamine + Water + Phosphoenolpyruvate → N-acetylneuraminate + hydrogenphosphate  (cytosol)
   Genes: metK

13. Acetyl-CoA:N-acetylneuraminate 4-O-acetyltransferase (NANAT)
   Acetyl-CoA + N-acetylneuraminate ⇌ N-Acetyl-4-O-acetylneuraminate + Coenzyme A  (cytosol)
   Genes: WP_004908828.1

14. UDP-N-Acetylglucosamine 4-Epimerase (UAG4E), EC 5.1.3.7
   UDP-N-acetyl-alpha-D-glucosamine(2-) ⇌ UDP-N-acetyl-D-galactosamine(2-)  (cytosol)
   Genes: F948_RS03945 or F948_RS06335 or F948_RS15345 or H2677_RS08480

15. UDP-N-acetylglucosamine acyltransferase (UAGAAT), EC 2.3.1.129
   (R)-3-Hydroxytetradecanoyl-[acyl-carrier protein] + UDP-N-acetyl-alpha-D-glucosamine(2-) ⇌ acyl carrier protein + UDP-3-O-(3-hydroxytetradecanoyl)-N-acetylglucosamine  (cytosol)
   Genes: lpxA or F948_RS06445

16. UDP-N-acetylglucosamine 1-carboxyvinyltransferase (EC 2.5.1.7) (UAGCVT_r)
   Phosphoenolpyruvate + UDP-N-acetyl-alpha-D-glucosamine(2-) ⇌ hydrogenphosphate + UDP-N-acetyl-3-O-(1-carboxyvinyl)-D-glucosamine  (cytosol)
   Genes: F948_RS04835 or murA